Polyprenyl Metabolism in Novosphingobium rosa NBRC 15208
Subsystem of EMBL GEMs Novosphingobium rosa NBRC 15208, a genome-scale metabolic model of Novosphingobium rosa NBRC 15208. It holds 3 reactions and 2 genes.
The model file names no subsystems; reactions are grouped by the subsystem or pathway that their identifiers have in BiGG, VMH, KEGG or MetaCyc, so a group may be only a fragment of its pathway.

1. Decaprenyl synthase, EC 2.5.1.91
   Farnesyl diphosphate + 7 Isopentenyl diphosphate => 7 Diphosphate + All trans Decaprenyl diphosphate  (cytosol)
   Genes: WP_084454875.1

2. Undecaprenyl-diphosphate synthase
   Isopentenyl diphosphate + All trans Decaprenyl diphosphate => Diphosphate + Undecaprenyl diphosphate  (cytosol)
   Genes: WP_084454875.1

3. 2C-methyl-D-erythritol 2,4 cyclodiphosphate dehydratase
   2-C-methyl-D-erythritol 2,4-cyclodiphosphate + H+ => 1-hydroxy-2-methyl-2-(E)-butenyl 4-diphosphate + H2O  (cytosol)
   Genes: WP_068085750.1